One subsystem of AGORA2 Mageeibacillus indolicus UPII9 5, a genome-scale metabolic model of Mageeibacillus indolicus UPII9 5, version 2.01: 13 reactions and 8 genes.
Reactions are grouped by the subsystem they have in other AGORA2 strains.

1. 1-deoxy-D-xylulose 5-phosphate synthase, EC 4.1.3.37
   Glyceraldehyde 3-phosphate + H+ + Pyruvate → CO2 + 1-deoxy-D-xylulose 5-phosphate  (cytoplasm)
   Genes: HMPREF0868_RS02345

2. 1-deoxy-D-xylulose reductoisomerase, reversible, EC 1.1.1.267
   1-deoxy-D-xylulose 5-phosphate + H+ + NADPH ⇌ 2-C-methyl-D-erythritol 4-phosphate + NADP+  (cytoplasm)
   Genes: HMPREF0868_RS03730

3. 2-C-methyl-D-erythritol 4-phosphate cytidylyltransferase, EC 2.7.7.60
   2-C-methyl-D-erythritol 4-phosphate + CTP + H+ → 4-(cytidine 5-diphospho)-2-C-methyl-D-erythritol + Diphosphate  (cytoplasm)
   Genes: HMPREF0868_RS04785

4. 4-(cytidine 5-diphospho)-2-C-methyl-D-erythritol kinase, EC 2.7.1.148
   4-(cytidine 5-diphospho)-2-C-methyl-D-erythritol + ATP → 2-phospho-4-(cytidine 5-diphospho)-2-C-methyl-D-erythritol + ADP + H+  (cytoplasm)
   Genes: HMPREF0868_RS07810

5. 2-C-methyl-D-erythritol 2,4-cyclodiphosphate synthase, EC 4.6.1.12
   2-phospho-4-(cytidine 5-diphospho)-2-C-methyl-D-erythritol → 2-C-methyl-D-erythritol 2,4-cyclodiphosphate + CMP  (cytoplasm)
   Genes: HMPREF0868_RS04730

6. 2C-methyl-D-erythritol 2,4 cyclodiphosphate dehydratase, EC 1.17.7.1
   2-C-methyl-D-erythritol 2,4-cyclodiphosphate + NADH → 1-hydroxy-2-methyl-2-(E)-butenyl 4-diphosphate + H2O + NAD+  (cytoplasm)
   Genes: HMPREF0868_RS03740

7. 4-hydroxy-3-methylbut-2-enyl diphosphate reductase (NADP), reversible, EC 1.17.1.2
   1-hydroxy-2-methyl-2-(E)-butenyl 4-diphosphate + H+ + NADPH ⇌ Dimethylallyl diphosphate + H2O + NADP+  (cytoplasm)

8. 1-hydroxy-2-methyl-2-(E)-butenyl 4-diphosphate reductase (ipdp), EC 1.17.1.2
   1-hydroxy-2-methyl-2-(E)-butenyl 4-diphosphate + H+ + NADH → H2O + Isopentenyl diphosphate + NAD+  (cytoplasm)

9. geranylgeranyltranstransferase, EC 2.5.1.81
   2-trans,6-trans,10-trans-geranylgeranyl diphosphate(3-) + Isopentenyl diphosphate → all-trans-Pentaprenyl diphosphate + Diphosphate  (cytoplasm)
   Genes: HMPREF0868_RS01350

10. trans-pentaprenyltranstransferase, EC 2.5.1.90
   Isopentenyl diphosphate + all-trans-Pentaprenyl diphosphate → all-trans-Hexaprenyl diphosphate + Diphosphate  (cytoplasm)
   Genes: HMPREF0868_RS01350

11. trans-hexaprenyltranstransferase, EC 2.5.1.30
   all-trans-Hexaprenyl diphosphate + Isopentenyl diphosphate → all-trans-Heptaprenyl diphosphate + Diphosphate  (cytoplasm)
   Genes: HMPREF0868_RS01350

12. all-trans-Heptaprenyltransferase, EC 2.5.1.90
   all-trans-Heptaprenyl diphosphate + Isopentenyl diphosphate → all-trans-Octaprenyl diphosphate + Diphosphate  (cytoplasm)

13. 1-Deoxy-D-xylulose kinase, EC 2.7.1
   ATP + 1-deoxy-D-xylulose → ADP + 1-deoxy-D-xylulose 5-phosphate + H+  (cytoplasm)
   Genes: HMPREF0868_RS06830

Subsystem: Terpenoid backbone biosynthesis